MapMan bin: Lipid metabolism > lipid A biosynthesis > tetra-acyl-disaccharide kinase (LpxK)
Species: Oryza sativa Kitaake
Database: MapMan bin assignment (PLAZA 5.0)
Identifier: 5.6.5
Parent bin: Lipid metabolism > lipid A biosynthesis

Genes assigned to this bin (1):
- OsKitaake07g001400
